Isopentenyl diphosphate biosynthesis via DXP pathway in Sutterella wadsworthensis HGA0223

Class: Isoprenoid biosynthesis. Proteins placed by automatic annotation (unreviewed entries).

Sub-pathway: isopentenyl diphosphate from 1-deoxy-D-xylulose 5-phosphate
Step 1 of 6: 1-deoxy-D-xylulose-5-phosphate reductoisomerase (EC 1.1.1.267). Genes: dxr (HMPREF1476_01549, S3BGN8)
  2-C-methyl-D-erythritol 4-phosphate + NADP(+) = 1-deoxy-D-xylulose 5-phosphate + NADPH + H(+) [RHEA:13717]
Step 3 of 6: 4-(cytidine 5'-diphospho)-2-C-methyl-D-erythritol kinase (EC 2.7.1.148). Genes: ispE (HMPREF1476_02207, S3BEK3)
  4-CDP-2-C-methyl-D-erythritol + ATP = 4-CDP-2-C-methyl-D-erythritol 2-phosphate + ADP + H(+) [RHEA:18437]
Step 4 of 6: 2-C-methyl-D-erythritol 2,4-cyclodiphosphate synthase (EC 4.6.1.12); 2-C-methyl-D-erythritol 4-phosphate cytidylyltransferase (EC 2.7.7.60). Genes: ispDF (HMPREF1476_01597, S3BB68)
  4-CDP-2-C-methyl-D-erythritol 2-phosphate = 2-C-methyl-D-erythritol 2,4-cyclic diphosphate + CMP [RHEA:23864]
  2-C-methyl-D-erythritol 4-phosphate + CTP + H(+) = 4-CDP-2-C-methyl-D-erythritol + diphosphate [RHEA:13429]
Step 5 of 6: (E)-4-hydroxy-3-methylbut-2-enyl-diphosphate synthase (flavodoxin) (EC 1.17.7.3). Genes: ispG (HMPREF1476_01905, S3BAB6)
  (2E)-4-hydroxy-3-methylbut-2-enyl diphosphate + oxidized [flavodoxin] + H2O + 2 H(+) = 2-C-methyl-D-erythritol 2,4-cyclic diphosphate + reduced [flavodoxin] [RHEA:43604]
Step 6 of 6: 4-hydroxy-3-methylbut-2-enyl diphosphate reductase (EC 1.17.7.4). Genes: ispH (HMPREF1476_00363, S3BIC0)
  isopentenyl diphosphate + 2 oxidized [2Fe-2S]-[ferredoxin] + H2O = (2E)-4-hydroxy-3-methylbut-2-enyl diphosphate + 2 reduced [2Fe-2S]-[ferredoxin] + 2 H(+) [RHEA:24488]
  dimethylallyl diphosphate + 2 oxidized [2Fe-2S]-[ferredoxin] + H2O = (2E)-4-hydroxy-3-methylbut-2-enyl diphosphate + 2 reduced [2Fe-2S]-[ferredoxin] + 2 H(+) [RHEA:24825]
